Organism: Kroppenstedtia eburnea. Proteins placed by automatic annotation (unreviewed entries).

Other members. Genes: SAMN05421790_108130 (A0A1N7NCU3)

Pathway: acetoin degradation (ketone degradation) in Kroppenstedtia eburnea.
